# Phytohormone action > gibberellin > transport > multi-functional transporter (NPF3.1)

Organism: Pisum sativum
Source: MapMan bin assignment (PLAZA 5.0)

Genes assigned to this bin (1):
- Psat2g097640

Identifier: 11.6.4.1
Parent bin: Phytohormone action > gibberellin > transport
